Organism: Lotus japonicus
Source: MapMan bin assignment (PLAZA 5.0)

Clade A (8):
Lj1g0008183, Lj1g0024277, Lj4g0004179, Lj4g0009453, Lj5g0012373, Lj6g0019439, LjContig00141g0008434, LjContig00312_ERROPOS870357g0009722

Clade J (1):
Lj5g0006345

Clade B (2):
Lj6g0007332, LjContig00141g0011281

Clade C (6):
Lj1g0022462 Lj6g0014465 Lj1g0026626 Lj3g0012292 Lj4g0002436 Lj4g0019553

Clade D (11):
Lj1g0012891, Lj1g0013775, Lj2g0020295, Lj4g0009160, Lj4g0019113, Lj5g0002228, Lj5g0013333, Lj5g0015128, Lj5g0017716, Lj5g0026026, Lj6g0007268

Clade E (11):
Lj1g0024341, Lj5g0004732, Lj1g0019597, Lj3g0008488, Lj5g0024052, Lj6g0000348, Lj1g0021945, Lj5g0009967, Lj1g0014035, Lj3g0021580, Lj3g0005391

Clade F (11):
Lj1g0005569, Lj1g0014234, Lj1g0019250, Lj3g0015501, Lj3g0019520, Lj3g0021554, Lj4g0000836, Lj4g0002098, Lj5g0014161, Lj5g0023450, Lj6g0020340

Clade G (7):
Lj1g0002787, Lj2g0017517, Lj4g0003638, Lj4g0018921, Lj5g0005669, Lj6g0018765, Lj6g0026444

Clade H (6):
Lj1g0011196, Lj1g0027529, Lj2g0018123, Lj5g0001500, Lj5g0005261, Lj5g0024300

Clade I (3):
Lj1g0027404 Lj3g0012434 Lj5g0016222

MapMan bin: Protein modification > phosphorylation > protein serine/threonine phosphatase superfamily > PPM/PP2C Mn/Mg-dependent phosphatase families
Identifier: 18.4.25.2
Parent bin: Protein modification > phosphorylation > protein serine/threonine phosphatase superfamily
Child terms with annotated genes: Protein modification > phosphorylation > protein serine/threonine phosphatase superfamily > PPM/PP2C Mn/Mg-dependent phosphatase families > clade A phosphatase (8); Protein modification > phosphorylation > protein serine/threonine phosphatase superfamily > PPM/PP2C Mn/Mg-dependent phosphatase families > clade J phosphatase (1); Protein modification > phosphorylation > protein serine/threonine phosphatase superfamily > PPM/PP2C Mn/Mg-dependent phosphatase families > clade B phosphatase (2); Protein modification > phosphorylation > protein serine/threonine phosphatase superfamily > PPM/PP2C Mn/Mg-dependent phosphatase families > clade C phosphatase (6); Protein modification > phosphorylation > protein serine/threonine phosphatase superfamily > PPM/PP2C Mn/Mg-dependent phosphatase families > clade D phosphatase (11); Protein modification > phosphorylation > protein serine/threonine phosphatase superfamily > PPM/PP2C Mn/Mg-dependent phosphatase families > clade E phosphatase (11); Protein modification > phosphorylation > protein serine/threonine phosphatase superfamily > PPM/PP2C Mn/Mg-dependent phosphatase families > clade F phosphatase (11); Protein modification > phosphorylation > protein serine/threonine phosphatase superfamily > PPM/PP2C Mn/Mg-dependent phosphatase families > clade G phosphatase (DBP) (7); Protein modification > phosphorylation > protein serine/threonine phosphatase superfamily > PPM/PP2C Mn/Mg-dependent phosphatase families > clade H phosphatase (6); Protein modification > phosphorylation > protein serine/threonine phosphatase superfamily > PPM/PP2C Mn/Mg-dependent phosphatase families > clade I phosphatase (3)
